# Hypertrophic cardiomyopathy - Ursus americanus (American black bear)
KEGG pathway uar05410
Organism: Ursus americanus (American black bear) (Eukaryotes > Animals > Mammals > Carnivora)
Derived from the reference map by orthology, which does not show that the pathway is active here.
Class: Human Diseases > Cardiovascular disease

[Interactions and regulation (reference wiring, genes placed by orthology)]
* LAMA1/LAMA2 binds DAG1.
* DAG1 binds DAG1.
* DAG1 binds DMD.
* DMD binds ACTG1/ACTB.
* ITGB1 group (ITGB1, ITGB3, ITGB4, ITGB5, ITGB6, ITGB7, ITGB8) binds ACTG1/ACTB.
* SSPN binds the complex of SGCD + SGCG/SGCZ + SGCB + SGCA/SGCE.
* DTNA binds the complex of SNTA1/SNTB1/SNTB2 + NOS1 + DMD.
* CAV3 binds NOS1.
* TNNC1 binds TNNI3 and TNNT2.
* TNNT2 binds TNNI3 and TPM1 group (TPM1, TPM2, TPM3, TPM4).
* TNNI3 binds ACTC1.
* ACTC1 binds TPM1 group and MYH7/MYH6.
* MYH7/MYH6 binds MYL3 and MYL2.
* MYBPC3 binds MYH7/MYH6.

[Genes]
* 123803006: angiotensin-converting enzyme [K01283; EC 3.4.15.1]
* ACE (123803007): angiotensin-converting enzyme-like protein Ace3 [K01283; EC 3.4.15.1]
* TNF (123791076): tumor necrosis factor [K03156]
* CACNA1C (123777895): voltage-dependent L-type calcium channel subunit alpha-1C [K04850]
* CACNA1D (123798762): voltage-dependent L-type calcium channel subunit alpha-1D isoform X1 [K04851]
* CACNA1F (123797184): voltage-dependent L-type calcium channel subunit alpha-1F isoform X1 [K04853]
* CACNA1S (123785763): LOW QUALITY PROTEIN: voltage-dependent L-type calcium channel subunit alpha-1S [K04857]
* CACNA2D1 (123789347): voltage-dependent calcium channel subunit alpha-2/delta-1 isoform X1 [K04858]
* CACNA2D2 (123798700): voltage-dependent calcium channel subunit alpha-2/delta-2 isoform X1 [K04859]
* CACNA2D3 (123798769): voltage-dependent calcium channel subunit alpha-2/delta-3 isoform X1 [K04860]
* CACNA2D4 (123778232): voltage-dependent calcium channel subunit alpha-2/delta-4 [K04861]
* CACNB1 (123779537): voltage-dependent L-type calcium channel subunit beta-1 isoform X1 [K04862]
* CACNB2 (123785661): voltage-dependent L-type calcium channel subunit beta-2 isoform X1 [K04863]
* CACNB3 (123794793): voltage-dependent L-type calcium channel subunit beta-3 isoform X1 [K04864]
* CACNB4 (123782064): voltage-dependent L-type calcium channel subunit beta-4 isoform X1 [K04865]
* CACNG1 (123803189): voltage-dependent calcium channel gamma-1 subunit [K04866]
* CACNG2 (123780589): voltage-dependent calcium channel gamma-2 subunit [K04867]
* CACNG3 (123778843): voltage-dependent calcium channel gamma-3 subunit [K04868]
* CACNG4 (123803085): voltage-dependent calcium channel gamma-4 subunit [K04869]
* CACNG5 (123803011): voltage-dependent calcium channel gamma-5 subunit [K04870]
* CACNG6 (123787038): voltage-dependent calcium channel gamma-6 subunit [K04871]
* CACNG7 (123786994): voltage-dependent calcium channel gamma-7 subunit isoform X1 [K04872]
* CACNG8 (123787039): voltage-dependent calcium channel gamma-8 subunit [K04873]
* RYR2 (123795526): ryanodine receptor 2 [K04962]
* IL6 (123788681): interleukin-6 [K05405]
* IGF1 (123780774): insulin-like growth factor I isoform X1 [K05459]
* LAMA1 (123782078): laminin subunit alpha-1 isoform X1 [K05637]
* LAMA2 (123797600): laminin subunit alpha-2 isoform X1 [K05637]
* ACTG1 (123777926): actin, cytoplasmic 2 [K05692]
* ACTB (123802532): actin, cytoplasmic 1 [K05692]
* ITGB1 (123784876): integrin beta-1 isoform X1 [K05719]
* SLC8A2 (123776293): sodium/calcium exchanger 2 [K05849]
* SLC8A3 (123799033): sodium/calcium exchanger 3 isoform X1 [K05849]
* SLC8A1 (123799801): sodium/calcium exchanger 1 isoform X1 [K05849]
* ATP2A3 (123776916): sarcoplasmic/endoplasmic reticulum calcium ATPase 3 isoform X1 [K05853; EC 7.2.2.10]
* ATP2A2 (123779203): sarcoplasmic/endoplasmic reticulum calcium ATPase 2 [K05853; EC 7.2.2.10]
* ATP2A1 (123784585): sarcoplasmic/endoplasmic reticulum calcium ATPase 1 isoform X1 [K05853; EC 7.2.2.10]
* TNNC1 (123798831): troponin C, slow skeletal and cardiac muscles [K05865]
* DAG1 (123779835): dystroglycan 1 [K06265]
* ITGA2B (123803148): integrin alpha-IIb [K06476]
* ITGA1 (123803661): integrin alpha-1 [K06480]
* ITGA2 (123803701): integrin alpha-2 [K06481]
* ITGA3 (123776779): integrin alpha-3 isoform X1 [K06482]
* ITGA4 (123798102): integrin alpha-4 isoform X1 [K06483]
* ITGA5 (123794668): integrin alpha-5 [K06484]
* ITGA6 (123780702): integrin alpha-6 isoform X1 [K06485]
* ITGAV (123798116): integrin alpha-V isoform X1 [K06487]
* ITGB3 (123803040): integrin beta-3 [K06493]
* ITGB4 (123803018): LOW QUALITY PROTEIN: integrin beta-4 [K06525]
* ITGA7 (123787285): integrin alpha-7 isoform X1 [K06583]
* ITGA8 (123785864): integrin alpha-8 [K06584]
* ITGA9 (123792843): integrin alpha-9 [K06585]
* ITGA10 (123778699): integrin alpha-10 isoform X1 [K06586]
* ITGA11 (123800835): integrin alpha-11 [K06587]
* ITGB5 (123802198): integrin beta-5 isoform X1 [K06588]
* ITGB6 (123781472): integrin beta-6 isoform X1 [K06589]
* ITGB7 (123794706): integrin beta-7 [K06590]
* ITGB8 (123789193): integrin beta-8 isoform X1 [K06591]
* PRKAA1 (123785508): 5'-AMP-activated protein kinase catalytic subunit alpha-1 isoform X1 [K07198; EC 2.7.11.31]
* PRKAA2 (123795384): 5'-AMP-activated protein kinase catalytic subunit alpha-2 isoform X1 [K07198; EC 2.7.11.31]
* PRKAB1 (123788293): 5'-AMP-activated protein kinase subunit beta-1 [K07199]
* PRKAB2 (123802720): 5'-AMP-activated protein kinase subunit beta-2 isoform X1 [K07199]
* PRKAG3 (123779467): 5'-AMP-activated protein kinase subunit gamma-3 [K07200]
* PRKAG2 (123788759): 5'-AMP-activated protein kinase subunit gamma-2 isoform X1 [K07200]
* PRKAG1 (123794785): 5'-AMP-activated protein kinase subunit gamma-1 isoform X1 [K07200]
* DES (123779452): desmin [K07610]
* TPM3 (123783251): tropomyosin alpha-3 chain isoform X1 [K09290]
* AGT (123783095): angiotensinogen [K09821]
* MYL2 (123779111): myosin regulatory light chain 2, ventricular/cardiac muscle isoform isoform X1 [K10351]
* DMD (123787594): dystrophin [K10366]
* TPM1 (123786698): tropomyosin alpha-1 chain isoform X1 [K10373]
* TPM2 (123781165): tropomyosin 2 [K10374]
* TPM4 (123779893): tropomyosin 4 [K10375]
* TNNI3 (148108334): troponin I, cardiac muscle [K12044]
* TNNT2 (123785760): troponin T, cardiac muscle [K12045]
* ACTC1 (123776450): actin, alpha cardiac muscle 1 [K12314]
* SGCD (123788532): delta-sarcoglycan [K12563]
* SGCG (123791975): gamma-sarcoglycan [K12564]
* SGCA (123776804): alpha-sarcoglycan [K12565]
* SGCB (123803993): beta-sarcoglycan [K12566]
* MYBPC3 (123785131): myosin-binding protein C, cardiac-type [K12568]
* EMD (123787807): emerin [K12569]
* LMNA (123783406): lamin [K12641]
* MYL3 (123780003): myosin light chain 3 [K12749]
* CAV3 (123799238): caveolin-3 [K12959]
* NOS1 (123778556): nitric oxide synthase, brain [K13240; EC 1.14.13.39]
* TGFB1 (123781846): transforming growth factor beta-1 proprotein isoform X1 [K13375]
* TGFB2 (123800112): transforming growth factor beta-2 proprotein isoform X1 [K13376]
* TGFB3 (123798962): transforming growth factor beta-3 proprotein [K13377]
* EDN1 (123801589): endothelin-1 [K16366]
* MYH7 (123795772): LOW QUALITY PROTEIN: myosin-7 [K17751]
* MYH6 (123795774): myosin-6 [K17751]
* SSPN (123801633): sarcospan [K22194]
* SNTA1 (123798398): alpha-syntrophin [K24063]
* SNTB1 (123797745): beta-syntrophin [K24064]
* SNTB2 (123803533): beta-syntrophin [K24064]
* DTNA (123776697): dystrobrevin alpha [K26998]
* SGCE (123789273): epsilon-sarcoglycan [K27061]
* SGCZ (123800907): zeta-sarcoglycan [K27062]
